UDP-alpha-D-glucuronate biosynthesis in Mycobacterium [tuberculosis] TKK-01-0051

Class: Nucleotide-sugar biosynthesis. Proteins placed by automatic annotation (unreviewed entries).

Sub-pathway: UDP-alpha-D-glucuronate from UDP-alpha-D-glucose
Step 1 of 1: UDP-glucose 6-dehydrogenase (EC 1.1.1.22). Genes: K875_00793 (A0A051UI26)
  UDP-alpha-D-glucose + 2 NAD(+) + H2O = UDP-alpha-D-glucuronate + 2 NADH + 3 H(+) [RHEA:23596]
